Organism: Galerina marginata CBS 339.88. Proteins placed by automatic annotation (unreviewed entries).

Sub-pathway: (R)-pantoate from 3-methyl-2-oxobutanoate
Step 1 of 2: 3-methyl-2-oxobutanoate hydroxymethyltransferase (EC 2.1.2.11). Genes: GALMADRAFT_247927 (A0A067SZM2)
  (6R)-5,10-methylene-5,6,7,8-tetrahydrofolate + 3-methyl-2-oxobutanoate + H2O = 2-dehydropantoate + (6S)-5,6,7,8-tetrahydrofolate [RHEA:11824]

Sub-pathway: (R)-pantothenate from (R)-pantoate and beta-alanine
Step 1 of 1: pantoate--beta-alanine ligase (AMP-forming) (EC 6.3.2.1). Genes: GALMADRAFT_241193 (A0A067TLG0)
  (R)-pantoate + beta-alanine + ATP = (R)-pantothenate + AMP + diphosphate + H(+) [RHEA:10912]

Pathway: (R)-pantothenate biosynthesis (cofactor biosynthesis) in Galerina marginata CBS 339.88.
